One subsystem of Chaetoceros_gracilis_photo (zimmermann-kogadeeva-group/Practical_Metabolic_modelling), a genome-scale metabolic model of Chaetoceros neogracilis: 16 reactions and 4 genes.
The model file names no subsystems; reactions are grouped by the subsystem or pathway that their identifiers have in BiGG, VMH, KEGG or MetaCyc, so a group may be only a fragment of its pathway.

reaction | equation | compartment | EC | gene rule | PMID
phytoene synthase | 2 Geranylgeranyl diphosphate -> All-trans-Phytoene + 2 Diphosphate | cytosol | - | - | -
phytoene desaturase 1 | All-trans-Phytoene + Plastoquinone <-> All-trans-Phytofluene + Plastoquinol | cytosol | - | g4521_t1 | -
phytoene desaturase 2 | All-trans-Phytofluene + Plastoquinone <-> Zeta-Carotene + Plastoquinol | cytosol | - | g4521_t1 | -
Neurosporene oxidoreductase | Neurosporene + Plastoquinol + Oxygen <-> lyc + Plastoquinone + 2 H2O | cytosol | - | - | -
lycopene cyclase gamma_carotene producing | lyc <-> Gamma-Carotene | cytosol | 5.5.1.19 | - | -
lycopene cyclase beta_carotene producing | Gamma-Carotene <-> Beta-Carotene | cytosol | 5.5.1.19 | - | -
Beta-carotene, NADH:oxygen 3-oxidoreductase (zeaxanthin forming) | Beta-Carotene + 2 H+ + 2 NADH + 2 Oxygen -> 2 H2O + 2 NAD+ + Zeaxanthin | cytosol | - | g20553_t1 | -
Zeaxanthin epoxidase (NADPH) | H+ + NADPH + Oxygen + Zeaxanthin -> Antheraxanthin + H2O + NADP+ | cytosol | - | g4608_t1 | -
Antheraxanthin de-epoxidase | Antheraxanthin + L-Ascorbate + H+ -> Dehydroascorbate + H2O + Zeaxanthin | cytosol | - | g4609_t1 | -
antheraxanthinNADH:oxygen oxidoreductase | Antheraxanthin + NADPH + H+ + Oxygen -> Violaxanthin + NADP+ + H2O | cytosol | 1.14.13.90 | - | -
Neoxanthin synthase | Neoxanthin <-> Violaxanthin | cytosol | - | - | -
zeta_carotene desaturase | Zeta-Carotene + Plastoquinol + Oxygen <-> Neurosporene + Plastoquinone + 2 H2O | cytosol | - | - | -
Fucoxanthin synthase | Acetyl-CoA + H+ + NADPH + Neoxanthin + Oxygen -> CoA + Fucoxanthin + H2O + NADP+ | cytosol | - | - | -
Diadinoxanthin synthase | Neoxanthin -> Diadinoxanthin + H2O | cytosol | - | - | -
Diadinoxanthin de-epoxidase | L-Ascorbate + Diadinoxanthin + H+ -> Dehydroascorbate + N-octadecanoylsphinganine + H2O | cytosol | - | g4609_t1 | -
Diatoxanthin epoxidase (NADPH) | N-octadecanoylsphinganine + H+ + NADPH + Oxygen -> Diadinoxanthin + H2O + NADP+ | cytosol | - | g4608_t1 | -

Genes: g20553_t1, g4608_t1, g4609_t1, g4521_t1

Subsystem: Carotenoid biosynthesis